GMP biosynthesis in Acetobacter syzygii

Class: Purine metabolism. Proteins placed by automatic annotation (unreviewed entries).

Sub-pathway: GMP from XMP (L-Gln route)
Step 1 of 1: GMP synthase (glutamine-hydrolyzing) (EC 6.3.5.2). Genes: guaA (B9K05_00185, A0A270BVU6)
  XMP + L-glutamine + ATP + H2O = GMP + L-glutamate + AMP + diphosphate + 2 H(+) [RHEA:11680]
